Pathway: RNA degradation - Tepidimonas sp. HKU77
KEGG pathway tek03018
Organism: Tepidimonas sp. HKU77 (Prokaryotes > Bacteria > Betaproteobacteria > Tepidimonas)
Derived from the reference map by orthology, which does not show that the pathway is active here.
Only part of this genome's gene assignments is listed here.
Class: Genetic Information Processing > Folding, sorting and degradation

Genes:
rho (ACPP3B_11855): transcription termination factor Rho [K03628]
dnaK (ACPP3B_01015): molecular chaperone DnaK [K04043]
groL (ACPP3B_08450): chaperonin GroEL [K04077; EC 5.6.1.7]
